MapMan bin: Cytoskeleton organisation > microfilament network > actin polymerisation > Arp2/3 actin polymerization initiation complex > component ArpC4
Species: Oropetium thomaeum
Database: MapMan bin assignment (PLAZA 5.0)
Identifier: 20.2.2.1.6
Parent bin: Cytoskeleton organisation > microfilament network > actin polymerisation > Arp2/3 actin polymerization initiation complex

Genes assigned to this bin (1):
- Ot_Chr4_g07647
